Organism: Durio zibethinus
Source: MapMan bin assignment (PLAZA 5.0)

Subunit 1 (1):
Duzib128G0079

Subunit 2 (1):
Duzib106G0283

MapMan bin: RNA biosynthesis > DNA-dependent RNA polymerase (Pol) complexes > Pol I catalytic components
Identifier: 15.1.1
Parent bin: RNA biosynthesis > DNA-dependent RNA polymerase (Pol) complexes
Child terms with annotated genes: RNA biosynthesis > DNA-dependent RNA polymerase (Pol) complexes > Pol I catalytic components > subunit 1 (1); RNA biosynthesis > DNA-dependent RNA polymerase (Pol) complexes > Pol I catalytic components > subunit 2 (1)
